EMBL GEMs Prochlorococcus marinus str MIT 9313 MIT9313: Purine metabolism
Organism: Prochlorococcus marinus str MIT 9313 MIT9313
3 reactions and 1 gene.
The model file names no subsystems; reactions are grouped by the subsystem or pathway that their identifiers have in BiGG, VMH, KEGG or MetaCyc, so a group may be only a fragment of its pathway.

1. Allantoin transport in via proton symport
   Allantoin [extracellular space] + H+ [extracellular space] <-> Allantoin [cytosol] + H+ [cytosol]

2. Deoxyguanosine kinase, EC 2.7.1.113, 2.7.1.145, 2.7.1.74
   ATP + Deoxyguanosine -> ADP + DGMP + H+  (cytosol)

3. Nucleoside diphosphate kinase  ATPIDP, EC 2.7.4.6
   ATP + IDP -> ADP + ITP  (cytosol)
   Genes: WP_011131512.1